Organism: Miscanthus sinensis
Source: MapMan bin assignment (PLAZA 5.0)

Genes assigned to this bin (6):
Misin08G241000, Misin05G266900, Misin06G236000, Misin07G443800, Misin06G262200, Misin05G248900

MapMan bin: Lipid metabolism > lipid droplet-associated activities > associated factor (OBAP)
Identifier: 5.9.7
Parent bin: Lipid metabolism > lipid droplet-associated activities
